Intrinsic Pathway for Apoptosis

Organism: Bos taurus
Source: Reactome R-BTA-109606; GO: intrinsic apoptotic signaling pathway (GO:0097193)

Inferred computationally, by protein orthology, from the curated human pathway; names of forms and residue numbers follow that pathway's proteins.

PMID: 14634621, 11711427, 15077149, 14561771, 12042762

Part of: Apoptosis
Sub-pathways:
- Activation and oligomerization of BAK protein
- Activation of BID and translocation to mitochondria
- Activation, translocation and oligomerization of BAX
- Apoptotic factor-mediated response
- Activation of BH3-only proteins
- BH3-only proteins associate with and inactivate anti-apoptotic BCL-2 members

Genes (sub-pathways included) (38): A0A3Q1LN50, A0A3Q1NJ55, APAF1, APIP, BAD, BAK1, BAX, BCL2, BCL2L1, BID, BMF, CASP3, CASP7, CASP8, CASP9, CYCS, DIABLO, DYNLL1, DYNLL2, GSDMD, GSDME, GZMB, MAPK1, MAPK3, MAPK8, NMT1, PMAIP1, PPP3CC, PPP3R1, SEPTIN4, SFN, XIAP, YWHAB, YWHAE, YWHAG, YWHAH, YWHAQ, YWHAZ